A KEGG organism pathway
Organism: Cryptobacterium curtum (Prokaryotes > Bacteria > Actinomycetota > Cryptobacterium)
Projected from a reference pathway through KEGG orthologs, so not all of it need apply to this organism.

Reaction sequence 1 (genes listed for only part of it):
(1) CO2 + D-Ribulose 1,5-bisphosphate => 3-Phospho-D-glycerate. Reaction R00024. No gene is listed for this step.
(2) 3-Phospho-D-glycerate => 3-Phospho-D-glyceroyl phosphate. ATP + 3-Phospho-D-glycerate <=> ADP + 3-Phospho-D-glyceroyl phosphate (R01512, EC 2.7.2.3). Catalysed by phosphoglycerate kinase: Ccur_07140.
(3) 3-Phospho-D-glyceroyl phosphate => D-Glyceraldehyde 3-phosphate. D-Glyceraldehyde 3-phosphate + Orthophosphate + NAD+ <=> 3-Phospho-D-glyceroyl phosphate + NADH + H+ (R01061, EC 1.2.1.12). Catalysed by glyceraldehyde 3-phosphate dehydrogenase (phosphorylating): Ccur_07130.
(4) D-Glyceraldehyde 3-phosphate <=> Glycerone phosphate (R01015, EC 5.3.1.1). Catalysed by triosephosphate isomerase (TIM): Ccur_07150.
(5) D-Glyceraldehyde 3-phosphate + Glycerone phosphate => D-Fructose 1,6-bisphosphate. Reaction R01068. No gene is listed for this step.
(6) D-Fructose 1,6-bisphosphate => D-Fructose 6-phosphate. D-Fructose 1,6-bisphosphate + H2O <=> D-Fructose 6-phosphate + Orthophosphate (R00762, EC 3.1.3.11). Catalysed by fructose-1,6-bisphosphatase II: Ccur_07950.
(7) D-Fructose 6-phosphate + D-Glyceraldehyde 3-phosphate => D-Erythrose 4-phosphate + D-Xylulose 5-phosphate. Reaction R01067. No gene is listed for this step.
(8) D-Erythrose 4-phosphate + Glycerone phosphate => Sedoheptulose 1,7-bisphosphate. Reaction R01829. No gene is listed for this step.
(9) From the product of step 7: D-Erythrose 4-phosphate + D-Fructose 6-phosphate => Sedoheptulose 7-phosphate + D-Glyceraldehyde 3-phosphate. Sedoheptulose 7-phosphate + D-Glyceraldehyde 3-phosphate <=> D-Erythrose 4-phosphate + D-Fructose 6-phosphate (R08575, EC 2.2.1.2). Catalysed by transaldolase: Ccur_09310.
(10) From the product of step 8: Sedoheptulose 1,7-bisphosphate => Sedoheptulose 7-phosphate. Reaction R01845. No gene is listed for this step.
(11) Sedoheptulose 7-phosphate + D-Glyceraldehyde 3-phosphate => D-Ribose 5-phosphate + D-Xylulose 5-phosphate. Reaction R01641. No gene is listed for this step.
(12) D-Ribose 5-phosphate <=> D-Ribulose 5-phosphate (R01056, EC 5.3.1.6). Catalysed by ribose 5-phosphate isomerase B: Ccur_12150.
(13) From the product of step 11: D-Xylulose 5-phosphate => D-Ribulose 5-phosphate. D-Ribulose 5-phosphate <=> D-Xylulose 5-phosphate (R01529, EC 5.1.3.1). Catalysed by ribulose-phosphate 3-epimerase: Ccur_06930.
(14) D-Ribulose 5-phosphate => D-Ribulose 1,5-bisphosphate. Reaction R01523. No gene is listed for this step.

Further reactions:
Pyruvate => Phosphoenolpyruvate. ATP + Pyruvate + Orthophosphate <=> AMP + Phosphoenolpyruvate + Diphosphate (R00206, EC 2.7.9.1). Catalysed by pyruvate, orthophosphate dikinase: Ccur_00390.

Other genes on the map:
Ccur_05480: transketolase subunit
Ccur_05490: transketolase subunit

The pathway described above: Carbon fixation in photosynthetic organisms - Cryptobacterium curtum
KEGG pathway ccu00710
Class: Metabolism > Energy metabolism
